Organism: Setaria viridis
Source: MapMan bin assignment (PLAZA 5.0)

Plastidial SUF system (14):
LOC117858724, LOC117852588, LOC117852613, LOC117855347, LOC117857495, LOC117839344, LOC117851330, LOC117836246, LOC117864064, LOC117833017, LOC117858565, LOC117850215, LOC117841427, LOC117849975

Mitochondrial ISC system (20):
LOC117838454 LOC117854853 LOC117836251 LOC117845136 LOC117847719 LOC117852452 LOC117833857 LOC117842086 LOC117836350 LOC117844678 LOC117845006 LOC117864277 LOC117855333 LOC117859322 LOC117852631 LOC117858934 LOC117852153 LOC117847188 LOC117838627 LOC117839785

Cytosolic CIA system (11):
- LOC117836823 (protein NAR1)
- LOC140220098 (protein AE7-like 1)
- LOC117835376 (protein AE7)
- LOC117848935 (anamorsin homolog)
- Sevir.3G000500
- LOC117860527 (cytosolic Fe-S cluster assembly factor NBP35)
- LOC117844533 (MMS19 nucleotide excision repair protein homolog)
- LOC117864918 (protein AE7)
- Sevir.4G181600
- LOC117856887 (NADPH-dependent diflavin oxidoreductase 1)
- LOC117845950 (protein CIA1)

Plastid-to-cytosol transfer (1):
- LOC117842421 (CDGSH iron-sulfur domain-containing protein NEET)

MapMan bin: Coenzyme metabolism > iron-sulfur cluster assembly machinery
Identifier: 7.11
Parent bin: Coenzyme metabolism
Child terms with annotated genes: Coenzyme metabolism > iron-sulfur cluster assembly machinery > plastidial SUF system (14); Coenzyme metabolism > iron-sulfur cluster assembly machinery > mitochondrial ISC system (20); Coenzyme metabolism > iron-sulfur cluster assembly machinery > cytosolic CIA system (11); Coenzyme metabolism > iron-sulfur cluster assembly machinery > plastid-to-cytosol iron-sulfur cluster transfer (1)
